L-isoleucine biosynthesis in Dinoroseobacter shibae DFL 12 = DSM 16493

Class: Amino-acid biosynthesis. Proteins placed by automatic annotation (unreviewed entries).

Sub-pathway: 2-oxobutanoate from L-threonine
Step 1 of 1: threonine ammonia-lyase (EC 4.3.1.19). Genes: ilvA (Dshi_3473, A8LPE1)
  L-threonine = 2-oxobutanoate + NH4(+) [RHEA:22108]

Sub-pathway: 2-oxobutanoate from pyruvate
Step 1 of 3: (R)-citramalate synthase (EC 2.3.3.21). Genes: Dshi_1696 (A8LLR0)
  pyruvate + acetyl-CoA + H2O = (3R)-citramalate + CoA + H(+) [RHEA:19045]

Sub-pathway: L-isoleucine from 2-oxobutanoate
Step 1 of 4: acetolactate synthase (EC 2.2.1.6). Genes: ilvI (Dshi_1779, A8LMH6), ilvH (Dshi_1781, A8LMH8)
  2 pyruvate + H(+) = (2S)-2-acetolactate + CO2 [RHEA:25249]
Step 4 of 4: branched-chain-amino-acid transaminase (EC 2.6.1.42). Genes: ilvE (Dshi_3301, A8LMV9)
  L-isoleucine + 2-oxoglutarate = (S)-3-methyl-2-oxopentanoate + L-glutamate [RHEA:24801]
  L-valine + 2-oxoglutarate = 3-methyl-2-oxobutanoate + L-glutamate [RHEA:24813]
  L-leucine + 2-oxoglutarate = 4-methyl-2-oxopentanoate + L-glutamate [RHEA:18321]
